L-cysteine biosynthesis in Enterococcus sulfureus ATCC 49903

Class: Amino-acid biosynthesis. Proteins placed by automatic annotation (unreviewed entries).

Sub-pathway: L-cysteine from L-serine
Step 1 of 2: serine O-acetyltransferase (EC 2.3.1.30). Genes: I573_00806 (S0PBI2)
  L-serine + acetyl-CoA = O-acetyl-L-serine + CoA [RHEA:24560]
Step 2 of 2: cysteine synthase (EC 2.5.1.47). Genes: I573_01721 (S0P6B6)
  O-acetyl-L-serine + hydrogen sulfide = L-cysteine + acetate [RHEA:14829]
